Rfc5
Organism: Rattus norvegicus (translated from human by orthology)
Evidence: text mining, prediction, high-throughput screens or automatic expansion of pathway diagrams; not curated as such by hand
Identifier: A0A9K3Y789

Text-mined or predicted regulation:
E2f4 regulates transcription of Rfc5 [HTRIdb, PAZAR, DoRothEA confidence D; PMID 17531812]
Transcription factors without a cited paper, each regulates transcription of Rfc5: A6HJD2, A6JMJ5 [ENCODE-proximal]; Esr2, Tead2 [ReMap, DoRothEA confidence D]; Ets1, Spi1 [PAZAR, DoRothEA confidence D]